Pathway: Ubiquinone and other terpenoid-quinone biosynthesis - Luteipulveratus mongoliensis
KEGG pathway lmoi00130
Organism: Luteipulveratus mongoliensis (Prokaryotes > Bacteria > Actinomycetota > Luteipulveratus)
Derived from the reference map by orthology, which does not show that the pathway is active here.
Class: Metabolism > Metabolism of cofactors and vitamins

Menaquinone biosynthesis, chorismate (+ polyprenyl-PP) => menaquinol (module M00116, partly present)
(1) Chorismate <=> Isochorismate (R01717, EC 5.4.4.2). Catalysed by menaquinone-specific isochorismate synthase: VV02_22160.
(2) Isochorismate => 2-Succinyl-5-enolpyruvyl-6-hydroxy-3-cyclohexene-1-carboxylate. Isochorismate + 2-Oxoglutarate <=> 2-Succinyl-5-enolpyruvyl-6-hydroxy-3-cyclohexene-1-carboxylate + CO2 (R08165, EC 2.2.1.9). Catalysed by 2-succinyl-5-enolpyruvyl-6-hydroxy-3-cyclohexene-1-carboxylate synthase: VV02_22175.
(3) 2-Succinyl-5-enolpyruvyl-6-hydroxy-3-cyclohexene-1-carboxylate => (1R,6R)-6-Hydroxy-2-succinylcyclohexa-2,4-diene-1-carboxylate. Reaction R08166. No gene is listed for this step.
(4) (1R,6R)-6-Hydroxy-2-succinylcyclohexa-2,4-diene-1-carboxylate => 2-Succinylbenzoate. 2-Succinylbenzoate + H2O <=> (1R,6R)-6-Hydroxy-2-succinylcyclohexa-2,4-diene-1-carboxylate (R04031, EC 4.2.1.113). Catalysed by o-succinylbenzoate synthase: VV02_22430.
(5) 2-Succinylbenzoate => 2-Succinylbenzoyl-CoA. ATP + 2-Succinylbenzoate + CoA <=> AMP + Diphosphate + 2-Succinylbenzoyl-CoA (R04030, EC 6.2.1.26). Catalysed by o-succinylbenzoate---CoA ligase: VV02_22475.
(6) 2-Succinylbenzoyl-CoA <=> 1,4-Dihydroxy-2-naphthoyl-CoA. 2-Succinylbenzoyl-CoA <=> 1,4-Dihydroxy-2-naphthoyl-CoA + H2O (R07263, EC 4.1.3.36). Catalysed by naphthoate synthase: VV02_22450.
(7) 1,4-Dihydroxy-2-naphthoyl-CoA => 1,4-Dihydroxy-2-naphthoate. Reaction R07262. No gene is listed for this step.
(8) 1,4-Dihydroxy-2-naphthoate + all-trans-Polyprenyl diphosphate => Demethylmenaquinol. all-trans-Polyprenyl diphosphate + 1,4-Dihydroxy-2-naphthoate <=> Demethylmenaquinol + Diphosphate + CO2 (R10757, EC 2.5.1.74). Catalysed by 1,4-dihydroxy-2-naphthoate polyprenyltransferase: VV02_22485.
(9) Demethylmenaquinol => Menaquinol. Demethylmenaquinol + S-Adenosyl-L-methionine <=> Menaquinol + S-Adenosyl-L-homocysteine (R09736, EC 2.1.1.163). Catalysed by demethylmenaquinone methyltransferase / 2-methoxy-6-polyprenyl-1,4-benzoquinol methylase: VV02_22155.

Further reactions
2-Methoxy-6-all-trans-polyprenyl-1,4-benzoquinol => 5-Methoxy-2-methyl-3-(all-trans-polyprenyl)benzene-1,4-diol. S-Adenosyl-L-methionine + 2-Methoxy-6-all-trans-polyprenyl-1,4-benzoquinol <=> S-Adenosyl-L-homocysteine + 5-Methoxy-2-methyl-3-(all-trans-polyprenyl)benzene-1,4-diol (R09737, EC 2.1.1.201). Catalysed by demethylmenaquinone methyltransferase / 2-methoxy-6-polyprenyl-1,4-benzoquinol methylase: VV02_22155.
Phylloquinone => Phylloquinol. Phylloquinone + NADH + H+ <=> Phylloquinol + NAD+ (R03816, EC 1.6.5.2). Catalysed by NAD(P)H dehydrogenase (quinone): VV02_03355; NAD(P)H dehydrogenase (quinone): VV02_04525.
Menaquinone => Menaquinol. Menaquinone + H+ + NADH <=> Menaquinol + NAD+ (R02964, EC 1.6.5.2). Catalysed by NAD(P)H dehydrogenase (quinone): VV02_03355; NAD(P)H dehydrogenase (quinone): VV02_04525.
3-(4-Hydroxyphenyl)pyruvate => Homogentisate. 3-(4-Hydroxyphenyl)pyruvate + Oxygen <=> Homogentisate + CO2 (R02521, EC 1.13.11.27). Catalysed by 4-hydroxyphenylpyruvate dioxygenase: VV02_11250.
2-Polyprenyl-6-methoxy-1,4-benzoquinone + S-Adenosyl-L-methionine <=> 2-Polyprenyl-3-methyl-6-methoxy-1,4-benzoquinone + S-Adenosyl-L-homocysteine (R08774). Catalysed by demethylmenaquinone methyltransferase / 2-methoxy-6-polyprenyl-1,4-benzoquinol methylase: VV02_22155.
